# Tyrosine metabolism - Thauera aromatica
KEGG pathway tak00350
Organism: Thauera aromatica (Prokaryotes > Bacteria > Betaproteobacteria > Thauera)
Projected from a reference pathway through KEGG orthologs, so not all of it need apply to this organism.
Only part of this genome's gene assignments is listed here.
Class: Metabolism > Amino acid metabolism

## Reactions
  L-Tyrosine <=> 3-(4-Hydroxyphenyl)pyruvate. L-Tyrosine + 2-Oxoglutarate <=> 3-(4-Hydroxyphenyl)pyruvate + L-Glutamate (R00734, EC 2.6.1.57, 2.6.1.9). Catalysed by histidinol-phosphate aminotransferase: Tharo_0636, Tharo_1427; aromatic-amino-acid transaminase: Tharo_1590.
  4-Maleylacetoacetate <=> 4-Fumarylacetoacetate (R03181, EC 5.2.1.2). Catalysed by maleylacetoacetate isomerase: Tharo_0241.
  2-Hydroxy-5-carboxymethylmuconate semialdehyde <=> 5-Carboxymethyl-2-hydroxymuconate. 2-Hydroxy-5-carboxymethylmuconate semialdehyde + NAD+ + H2O <=> 5-Carboxymethyl-2-hydroxymuconate + NADH + H+ (R04418, EC 1.1.1.312). Catalysed by 2-hydroxy-4-carboxymuconate semialdehyde hemiacetal dehydrogenase: Tharo_1104.
  L-Tyrosine <=> Phenol. L-Tyrosine + H2O <=> Phenol + Pyruvate + Ammonia (R00728, EC 4.1.99.2). Catalysed by tyrosine phenol-lyase: Tharo_1668.
  2,5-Dihydroxybenzoate => Maleylpyruvate. 2,5-Dihydroxybenzoate + Oxygen <=> Maleylpyruvate (R02656, EC 1.13.11.4). Catalysed by gentisate 1,2-dioxygenase: Tharo_1115.
  Maleylpyruvate <=> 3-Fumarylpyruvate (R03868, EC 5.2.1.4). Catalysed by maleylpyruvate isomerase: Tharo_1112.
  2-Hydroxy-5-carboxymethylmuconate semialdehyde <=> 5-Carboxymethyl-2-hydroxymuconate. 2-Hydroxy-5-carboxymethylmuconate semialdehyde + NADP+ + H2O <=> 5-Carboxymethyl-2-hydroxymuconate + NADPH + H+ (R04419, EC 1.1.1.312). Catalysed by 2-hydroxy-4-carboxymuconate semialdehyde hemiacetal dehydrogenase: Tharo_1104.
